MapMan bin: Cell cycle organisation > cell cycle control > cyclin-dependent regulation > cyclin activities > cyclin (CYCD)
Species: Pisum sativum
Database: MapMan bin assignment (PLAZA 5.0)
Identifier: 13.1.1.1.4
Parent bin: Cell cycle organisation > cell cycle control > cyclin-dependent regulation > cyclin activities

Genes assigned to this bin (13):
- Psat2g066680
- Psat2g066720
- Psat2g080560
- Psat2g114480
- Psat2g171160
- Psat4g084120
- Psat4g116360
- Psat4g126480
- Psat5g039200
- Psat5g041800
- Psat5g045520
- Psat5g266600
- Psat6g220000
